# Viral life cycle - HIV-1 - Petromyzon marinus (sea lamprey)
KEGG pathway pmrn03250
Organism: Petromyzon marinus (sea lamprey) (Eukaryotes > Animals > other Vertebrates > Jawless fishes)
Projected from a reference pathway through KEGG orthologs, so not all of it need apply to this organism.
Class: Genetic Information Processing > Information processing in viruses

## Interactions and regulation (reference wiring, genes placed by orthology)
Key: -> activation, -| inhibition, => induced expression, =| repressed expression, --- binding, -+- dissociation, ..> indirect effect, -/- lost interaction, ... state change.
HGS --- TSG101/116945489 [TSG101]/116958627 [TSG101]
116945029 [PPIA] --- TNPO3
TNPO3 --- 116955776 [CPSF6_7]
116955776 [CPSF6_7] --- TNPO3
TNPO3 --- 116945029 [PPIA]
RAN --- XPO1/116953920 [XPO1]
CDK9 phosphorylates NELFA/NELFB/NELFCD and SUPT4H1/SUPT5H

## Genes
116942023: furin-like [K01349; EC 3.4.21.75]
116955056: furin-like isoform X1 [K01349; EC 3.4.21.75]
CDK9 (116953126): cyclin-dependent kinase 9 isoform X1 [K02211; EC 2.7.11.22, 2.7.11.23]
116945029: peptidyl-prolyl cis-trans isomerase-like isoform X1 [K03767; EC 5.2.1.8]
116941441: C-X-C chemokine receptor type 3-like [K04180]
103091770: C-X-C chemokine receptor type 4 [K04189]
116940865: C-X-C chemokine receptor type 4-like [K04189]
116943820: C-X-C chemokine receptor type 4-B-like [K04189]
116951439: CREB-binding protein-like isoform X1 [K04498; EC 2.3.1.48]
KAT2B (116943971): histone acetyltransferase KAT2B isoform X1 [K06062; EC 2.3.1.48]
RAN (116950081): GTP-binding nuclear protein Ran [K07936]
PIN1 (116944877): peptidyl-prolyl cis-trans isomerase NIMA-interacting 1 [K09578; EC 5.2.1.8]
SMARCB1 (116950197): SWI/SNF-related matrix-associated actin-dependent regulator of chromatin subfamily B member 1 [K11648]
RANBP2 (116952562): E3 SUMO-protein ligase RanBP2 isoform X1 [K12172; EC 2.3.2.-]
HGS (116951494): hepatocyte growth factor-regulated tyrosine kinase substrate isoform X1 [K12182]
116945489: tumor susceptibility gene 101 protein-like [K12183]
116958627: tumor susceptibility gene 101 protein-like [K12183]
TSG101 (116958637): LOW QUALITY PROTEIN: tumor susceptibility gene 101 protein-like [K12183]
116952193: charged multivesicular body protein 4b-like isoform X1 [K12194]
116954247: charged multivesicular body protein 4c-like isoform X1 [K12194]
CHMP6 (116949551): charged multivesicular body protein 6 [K12195]
116945999: vacuolar protein sorting-associated protein 4A isoform X1 [K12196]
116954106: suppressor protein of bem1/bed5 double mutants-like isoform X1 [K12196]
PDCD6IP (116940977): tyrosine-protein phosphatase non-receptor type 23 isoform X1 [K12200]
XPO1 (116939562): exportin-1 [K14290]
116953920: exportin-1-like isoform X1 [K14290]
116942672: nuclear pore complex protein Nup153-like isoform X1 [K14296]
116955776: cleavage and polyadenylation specificity factor subunit 6-like isoform X1 [K14398]
116939604: interferon-induced GTP-binding protein Mx [K14754]
SUPT4H1 (116950289): transcription elongation factor SPT4 [K15171]
SUPT5H (116943146): transcription elongation factor SPT5 [K15172]
NELFA (116941176): negative elongation factor A [K15179]
NELFB (116953139): negative elongation factor B [K15180]
NELFCD (116952174): negative elongation factor C/D [K15181]
116950598: RNA polymerase II elongation factor ELL [K15183]
TNPO3 (116939902): transportin-3 [K15436]
BICD1 (116947403): protein bicaudal D homolog 1 [K18739]
116949356: protein bicaudal D homolog 2-like isoform X1 [K18739]
116951185: protein bicaudal D homolog 2-like isoform X1 [K18739]
116957308: single-stranded DNA cytosine deaminase-like [K18750; EC 3.5.4.-]
SAMHD1 (116952034): deoxynucleoside triphosphate triphosphohydrolase SAMHD1 [K22544; EC 3.1.5.-]
116939048: serine incorporator 5-like [K25655]
116950692: serine incorporator 5-like [K25655]
